Lipoprotein biosynthesis (signal peptide cleavage) in Shewanella fodinae

Class: Protein modification. Proteins placed by automatic annotation (unreviewed entries).

Other members. Genes: lspA (EDC91_108101, A0A4R2FGT8), lspA (EDC91_103226, A0A4V2RSZ9)
